AMP biosynthesis via salvage pathway in Microcystis panniformis FACHB-1757

Class: Purine metabolism. Proteins placed by automatic annotation (unreviewed entries).

Sub-pathway: AMP from ADP
Step 1 of 1: adenylate kinase (EC 2.7.4.3). Genes: adk (VL20_981, A0A0K1RWJ5)
  AMP + ATP = 2 ADP [RHEA:12973]

Sub-pathway: AMP from adenine
Step 1 of 1: adenine phosphoribosyltransferase (EC 2.4.2.7). Genes: apt (VL20_3774, A0A0K1S3M8)
  AMP + diphosphate = 5-phospho-alpha-D-ribose 1-diphosphate + adenine [RHEA:16609]
